# ABC transporters - Paenibacillus barcinonensis
KEGG pathway pbac02010
Organism: Paenibacillus barcinonensis (Prokaryotes > Bacteria > Bacilli > Paenibacillus)
Derived from the reference map by orthology, which does not show that the pathway is active here.
Class: Environmental Information Processing > Membrane transport

[Interactions and regulation (reference wiring, genes placed by orthology)]
Sulfate/Thiosulfate is linked to the complex of cysA + cysW/HUB98_23805 [cysW] + cysT (relation type not given).
Orthophosphate is linked to the complex of pstB + pstA + pstC + HUB98_19745 [pstS]/HUB98_09985 [pstS] (relation type not given).
L-Glutamine is linked to the complex of HUB98_01350 [glnQ]/HUB98_16395 [glnQ] + HUB98_16400 [glnP] + HUB98_01345 [glnH]/HUB98_16405 [glnH] (relation type not given).
Orthophosphoric monoester is linked to the complex of phnC/HUB98_03360 [phnC] + phnE + HUB98_22030 [phnD] (relation type not given).
L-Aspartate/L-Glutamate/L-Glutamine is linked to the complex of HUB98_19445 [peb1A] + HUB98_19435 [peb1B]/HUB98_19440 [peb1B] + HUB98_19450 [peb1C] (relation type not given).
Hemine is linked to the complex of HUB98_24620 [hrtA] + HUB98_24615 [hrtB] (relation type not given).
Spermidine/Putrescine is linked to the complex of HUB98_15085 [potA] + HUB98_15080 [potB] + HUB98_15075 [potC] + HUB98_15070 [potD] (relation type not given).
Fe3+ is linked to the complex of HUB98_18870 [afuB] + HUB98_18865 [afuA] (relation type not given).
Molybdate is linked to the complex of modB + modA (relation type not given).
L-Cystine is linked to the complex of HUB98_12945 [tcyC] + HUB98_12950 [tcyB] + HUB98_12955 [tcyA] (relation type not given).
L-Cystine is linked to the complex of HUB98_11330 [tcyN] + HUB98_11335 [tcyM] + HUB98_11340 [tcyL] + HUB98_11345 [tcyK] (relation type not given).
L-Arginine/L-Lysine/L-Histidine is linked to the complex of HUB98_03320 [artQ] + HUB98_03315 [artR] (relation type not given).
Maltose/Maltodextrin is linked to ugpC (relation type not given).
Betaine/Choline/L-Proline is linked to the complex of HUB98_23475 [proV] + HUB98_23470 [proW] (relation type not given).
Galactose oligosaccharide/Cyclomaltodextrin/Maltodextrin is linked to ugpC (relation type not given).
Melibiose/Raffinose/Isomaltotriose is linked to the complex of ugpC + HUB98_18085 [msmG] group (HUB98_18085 [msmG], HUB98_27365 [msmG], HUB98_07275 [msmG], HUB98_07385 [msmG], HUB98_15340 [msmG], HUB98_15500 [msmG]) + HUB98_18080 [msmF] group (HUB98_18080 [msmF], HUB98_27360 [msmF], HUB98_07280 [msmF], HUB98_15345 [msmF], HUB98_15505 [msmF]) + HUB98_27355 [msmE] group (HUB98_27355 [msmE], HUB98_07285 [msmE], HUB98_07395 [msmE], HUB98_15350 [msmE], HUB98_15510 [msmE]) (relation type not given).
Lactose/L-Arabinose is linked to the complex of HUB98_27705 [lacG] + HUB98_27700 [lacF] (relation type not given).
Mannitol/D-Sorbitol is linked to ugpC (relation type not given).
D-Methionine is linked to the complex of HUB98_21580 [metN]/HUB98_11855 [metN] + HUB98_21585 [metI]/HUB98_11850 [metI] + HUB98_21590 [metQ]/HUB98_11845 [metQ] (relation type not given).
Sucrose/Maltose/alpha,alpha-Trehalose is linked to ugpC (relation type not given).
Aldotetraouronic acid is linked to the complex of HUB98_18270 [lplC] group (HUB98_18270 [lplC], HUB98_21355 [lplC], HUB98_24530 [lplC], HUB98_25105 [lplC], HUB98_00100 [lplC], HUB98_00310 [lplC], HUB98_25545 [lplC], HUB98_27435 [lplC], HUB98_27475 [lplC], HUB98_01395 [lplC], HUB98_01580 [lplC], HUB98_01910 [lplC], HUB98_01935 [lplC], HUB98_02210 [lplC], HUB98_02305 [lplC], HUB98_02340 [lplC], HUB98_10025 [lplC], HUB98_11690 [lplC], HUB98_12920 [lplC], HUB98_16055 [lplC], HUB98_17895 [lplC], HUB98_01515 [lplC]) + HUB98_18265 [lplB] group (HUB98_18265 [lplB], HUB98_21350 [lplB], HUB98_24525 [lplB], HUB98_25100 [lplB], HUB98_00090 [lplB], HUB98_00305 [lplB], HUB98_25540 [lplB], HUB98_27430 [lplB], HUB98_27470 [lplB], HUB98_01390 [lplB], HUB98_01510 [lplB], HUB98_01575 [lplB], HUB98_01905 [lplB], HUB98_01940 [lplB], HUB98_02205 [lplB], HUB98_02300 [lplB], HUB98_02335 [lplB], HUB98_10030 [lplB], HUB98_11695 [lplB], HUB98_12925 [lplB], HUB98_16060 [lplB], HUB98_17890 [lplB]) + HUB98_21345 [lplA] group (HUB98_21345 [lplA], HUB98_24500 [lplA], HUB98_25110 [lplA], HUB98_00095 [lplA], HUB98_00300 [lplA], HUB98_25550 [lplA], HUB98_27440 [lplA], HUB98_27465 [lplA], HUB98_01385 [lplA], HUB98_01435 [lplA], HUB98_01520 [lplA], HUB98_01560 [lplA], HUB98_01915 [lplA], HUB98_01945 [lplA], HUB98_02200 [lplA], HUB98_02310 [lplA], HUB98_02345 [lplA], HUB98_10035 [lplA], HUB98_11700 [lplA], HUB98_12905 [lplA], HUB98_12910 [lplA], HUB98_12915 [lplA], HUB98_16050 [lplA], HUB98_16460 [lplA], HUB98_17885 [lplA], HUB98_18275 [lplA]) (relation type not given).
Oligopeptide is linked to the complex of HUB98_08215 [oppF] + HUB98_08220 [oppC] + HUB98_08225 [oppB] + HUB98_08230 [oppA] (relation type not given).
Nickel(2+) is linked to the complex of nikE/HUB98_11395 [nikE] + HUB98_11400 [nikD]/HUB98_15705 [nikD] + nikC/HUB98_11405 [nikC] + nikB/HUB98_11410 [nikB] + nikA (relation type not given).
Cellobiose is linked to the complex of ugpC + HUB98_01085 [cebG] + HUB98_01080 [cebF] + HUB98_01075 [cebE] (relation type not given).
alpha-1,5-L-Arabinobiose/alpha-1,5-L-Arabinotriose/alpha-1,5-L-Arabinotetraose is linked to ugpC (relation type not given).
Chitobiose is linked to ugpC (relation type not given).
D-Glucose/D-Mannose is linked to ugpC (relation type not given).
Adenosine/Inosine/Uridine is linked to the complex of HUB98_19535 [bmpA] group (HUB98_19535 [bmpA], HUB98_19975 [bmpA], HUB98_25145 [bmpA], HUB98_16710 [bmpA]) + HUB98_19550 [nupC]/HUB98_25160 [nupC]/HUB98_16695 [nupC] + HUB98_19540 [nupA]/HUB98_25150 [nupA]/HUB98_16705 [nupA] + HUB98_19545 [nupB]/HUB98_25155 [nupB]/HUB98_16700 [nupB] (relation type not given).
Zinc cation is linked to the complex of HUB98_02820 [znuC]/HUB98_06950 [znuC] + HUB98_02815 [znuB]/HUB98_06945 [znuB] + HUB98_02810 [znuA]/HUB98_06955 [znuA] (relation type not given).
Zinc cation/Manganese/Fe2+ is linked to the complex of HUB98_11905 [troB] + HUB98_11895 [troD] + HUB98_11900 [troC] + HUB98_11910 [troA] (relation type not given).
Methyl beta-D-galactoside is linked to the complex of HUB98_22285 [mglA] + mglC + mglB (relation type not given).
AI-2/D-Ribose/D-Xylose is linked to the complex of HUB98_01315 [rbsA] + rbsC + rbsB group (rbsB, HUB98_22275 [rbsB], HUB98_28800 [rbsB], HUB98_10165 [rbsB]) (relation type not given).
D-Galactofuranose is linked to the complex of HUB98_28815 [ytfQ]/HUB98_28835 [ytfQ] + HUB98_28820 [ytfR] + yjfF/HUB98_28825 [ytfT] (relation type not given).
Biotin is linked to HUB98_00670 [bioY] (relation type not given).
Biotin is linked to the complex of HUB98_00675 [ecfA1] + HUB98_00670 [bioY] (relation type not given).

[Genes]
HUB98_19890: sulfate ABC transporter substrate-binding protein [K23163]
HUB98_23815: sulfate ABC transporter substrate-binding protein [K23163]
cysT (HUB98_19895): sulfate ABC transporter permease subunit CysT [K02046]
cysT (HUB98_23800): sulfate ABC transporter permease subunit CysT [K02046]
cysW (HUB98_19900): sulfate ABC transporter permease subunit CysW [K02047]
HUB98_23805: sulfate ABC transporter permease subunit [K02047]
cysA (HUB98_23810): sulfate ABC transporter ATP-binding protein [K02045; EC 7.3.2.3]
modA (HUB98_11360): molybdate ABC transporter substrate-binding protein [K02020]
modB (HUB98_11355): molybdate ABC transporter permease subunit [K02018]
HUB98_18865: ABC transporter substrate-binding protein [K02012]
HUB98_18870: iron ABC transporter permease [K02011]
HUB98_15070: ABC transporter substrate-binding protein [K11069]
HUB98_15075: ABC transporter permease [K11070]
HUB98_15080: ABC transporter permease [K11071]
HUB98_15085: ABC transporter ATP-binding protein [K11072; EC 7.6.2.11]
HUB98_23470: ABC transporter permease subunit [K02001]
HUB98_23475: glycine betaine/L-proline ABC transporter ATP-binding protein [K02000; EC 7.6.2.9]
ugpC (HUB98_18915): sn-glycerol-3-phosphate ABC transporter ATP-binding protein UgpC [K10112; EC 7.5.2.-]
ugpC (HUB98_17805): sn-glycerol-3-phosphate ABC transporter ATP-binding protein UgpC [K10112; EC 7.5.2.-]
HUB98_27355: extracellular solute-binding protein [K10117]
HUB98_07285: extracellular solute-binding protein [K10117]
HUB98_07395: extracellular solute-binding protein [K10117]
HUB98_15350: extracellular solute-binding protein [K10117]
HUB98_15510: extracellular solute-binding protein [K10117]
HUB98_18080: sugar ABC transporter permease [K10118]
HUB98_27360: sugar ABC transporter permease [K10118]
HUB98_07280: sugar ABC transporter permease [K10118]
HUB98_15345: sugar ABC transporter permease [K10118]
HUB98_15505: sugar ABC transporter permease [K10118]
HUB98_18085: carbohydrate ABC transporter permease [K10119]
HUB98_27365: carbohydrate ABC transporter permease [K10119]
HUB98_07275: carbohydrate ABC transporter permease [K10119]
HUB98_07385: carbohydrate ABC transporter permease [K10119]
HUB98_15340: carbohydrate ABC transporter permease [K10119]
HUB98_15500: carbohydrate ABC transporter permease [K10119]
HUB98_27700: sugar ABC transporter permease [K10189]
HUB98_27705: carbohydrate ABC transporter permease [K10190]
HUB98_21345: extracellular solute-binding protein [K17318]
HUB98_24500: ABC transporter substrate-binding protein [K17318]
HUB98_25110: extracellular solute-binding protein [K17318]
HUB98_00095: extracellular solute-binding protein [K17318]
HUB98_00300: extracellular solute-binding protein [K17318]
HUB98_25550: extracellular solute-binding protein [K17318]
HUB98_27440: ABC transporter substrate-binding protein [K17318]
HUB98_27465: extracellular solute-binding protein [K17318]
HUB98_01385: extracellular solute-binding protein [K17318]
HUB98_01435: extracellular solute-binding protein [K17318]
HUB98_01520: extracellular solute-binding protein [K17318]
HUB98_01560: extracellular solute-binding protein [K17318]
HUB98_01915: sugar ABC transporter substrate-binding protein [K17318]
HUB98_01945: extracellular solute-binding protein [K17318]
HUB98_02200: extracellular solute-binding protein [K17318]
HUB98_02310: extracellular solute-binding protein [K17318]
HUB98_02345: hypothetical protein [K17318]
HUB98_10035: extracellular solute-binding protein [K17318]
HUB98_11700: extracellular solute-binding protein [K17318]
HUB98_12905: extracellular solute-binding protein [K17318]
HUB98_12910: extracellular solute-binding protein [K17318]
HUB98_12915: extracellular solute-binding protein [K17318]
HUB98_16050: extracellular solute-binding protein [K17318]
HUB98_16460: extracellular solute-binding protein [K17318]
HUB98_17885: extracellular solute-binding protein [K17318]
HUB98_18275: extracellular solute-binding protein [K17318]
HUB98_18265: sugar ABC transporter permease [K17319]
HUB98_21350: sugar ABC transporter permease [K17319]
HUB98_24525: sugar ABC transporter permease [K17319]
HUB98_25100: sugar ABC transporter permease [K17319]
HUB98_00090: sugar ABC transporter permease [K17319]
HUB98_00305: sugar ABC transporter permease [K17319]
HUB98_25540: sugar ABC transporter permease [K17319]
HUB98_27430: sugar ABC transporter permease [K17319]
HUB98_27470: sugar ABC transporter permease [K17319]
HUB98_01390: sugar ABC transporter permease [K17319]
HUB98_01510: sugar ABC transporter permease [K17319]
HUB98_01575: sugar ABC transporter permease [K17319]
HUB98_01905: sugar ABC transporter permease [K17319]
HUB98_01940: sugar ABC transporter permease [K17319]
HUB98_02205: sugar ABC transporter permease [K17319]
HUB98_02300: sugar ABC transporter permease [K17319]
HUB98_02335: sugar ABC transporter permease [K17319]
HUB98_10030: sugar ABC transporter permease [K17319]
HUB98_11695: sugar ABC transporter permease [K17319]
HUB98_12925: sugar ABC transporter permease [K17319]
HUB98_16060: sugar ABC transporter permease [K17319]
HUB98_17890: sugar ABC transporter permease [K17319]
HUB98_18270: carbohydrate ABC transporter permease [K17320]
HUB98_21355: carbohydrate ABC transporter permease [K17320]
HUB98_24530: carbohydrate ABC transporter permease [K17320]
HUB98_25105: carbohydrate ABC transporter permease [K17320]
HUB98_00100: carbohydrate ABC transporter permease [K17320]
HUB98_00310: carbohydrate ABC transporter permease [K17320]
HUB98_25545: carbohydrate ABC transporter permease [K17320]
HUB98_27435: carbohydrate ABC transporter permease [K17320]
HUB98_27475: carbohydrate ABC transporter permease [K17320]
HUB98_01395: carbohydrate ABC transporter permease [K17320]
HUB98_01580: carbohydrate ABC transporter permease [K17320]
HUB98_01910: carbohydrate ABC transporter permease [K17320]
HUB98_01935: carbohydrate ABC transporter permease [K17320]
HUB98_02210: carbohydrate ABC transporter permease [K17320]
HUB98_02305: carbohydrate ABC transporter permease [K17320]
HUB98_02340: carbohydrate ABC transporter permease [K17320]
HUB98_10025: carbohydrate ABC transporter permease [K17320]
HUB98_11690: carbohydrate ABC transporter permease [K17320]
HUB98_12920: carbohydrate ABC transporter permease [K17320]
HUB98_16055: carbohydrate ABC transporter permease [K17320]
HUB98_17895: carbohydrate ABC transporter permease [K17320]
HUB98_01515: carbohydrate ABC transporter permease [K17320]
HUB98_01075: extracellular solute-binding protein [K10240]
HUB98_01080: sugar ABC transporter permease [K10241]
HUB98_01085: carbohydrate ABC transporter permease [K10242]
HUB98_10150: sugar-binding protein [K10546]
HUB98_10140: sugar ABC transporter permease [K10547]
HUB98_10145: sugar ABC transporter ATP-binding protein [K10548; EC 7.5.2.-]
HUB98_19535: BMP family protein [K07335]
HUB98_19975: BMP family ABC transporter substrate-binding protein [K07335]
HUB98_25145: BMP family ABC transporter substrate-binding protein [K07335]
HUB98_16710: BMP family ABC transporter substrate-binding protein [K07335]
HUB98_19545: ABC transporter permease [K23535]
HUB98_25155: ABC transporter permease [K23535]
HUB98_16700: ABC transporter permease [K23535]
HUB98_19550: ABC transporter permease [K23536]
HUB98_25160: ABC transporter permease [K23536]
HUB98_16695: ABC transporter permease [K23536]
HUB98_19540: ABC transporter ATP-binding protein [K23537]
HUB98_25150: ABC transporter ATP-binding protein [K23537]
HUB98_16705: ABC transporter ATP-binding protein [K23537]
HUB98_22275: substrate-binding domain-containing protein [K10439]
rbsB (HUB98_01325): ribose ABC transporter substrate-binding protein RbsB [K10439]
HUB98_28800: substrate-binding domain-containing protein [K10439]
HUB98_10165: substrate-binding domain-containing protein [K10439]
rbsC (HUB98_01320): ribose ABC transporter permease [K10440]
HUB98_01315: sugar ABC transporter ATP-binding protein [K10441; EC 7.5.2.7]
rbsD (HUB98_01310): D-ribose pyranase [K06726; EC 5.4.99.62]
HUB98_28815: ABC transporter substrate-binding protein [K23508]
HUB98_28835: ABC transporter substrate-binding protein [K23508]
HUB98_28825: ABC transporter permease [K23509]
yjfF (HUB98_28830): sugar ABC transporter permease YjfF [K23509]
HUB98_28820: sugar ABC transporter ATP-binding protein [K10820; EC 7.5.2.9]
mglB (HUB98_22280): galactose/glucose ABC transporter substrate-binding protein MglB [K10540]
mglC (HUB98_22290): galactose/methyl galactoside ABC transporter permease MglC [K10541]
HUB98_22285: sugar ABC transporter ATP-binding protein [K10542; EC 7.5.2.11]
HUB98_19745: phosphate ABC transporter substrate-binding protein [K02040]
HUB98_09985: phosphate ABC transporter substrate-binding protein [K02040]
pstC (HUB98_19750): phosphate ABC transporter permease subunit PstC [K02037]
pstC (HUB98_09980): phosphate ABC transporter permease subunit PstC [K02037]
pstA (HUB98_19755): phosphate ABC transporter permease PstA [K02038]
pstA (HUB98_09975): phosphate ABC transporter permease PstA [K02038]
pstB (HUB98_19760): phosphate ABC transporter ATP-binding protein [K02036; EC 7.3.2.1]
pstB (HUB98_26655): phosphate ABC transporter ATP-binding protein [K02036; EC 7.3.2.1]
pstB (HUB98_09970): phosphate ABC transporter ATP-binding protein [K02036; EC 7.3.2.1]
HUB98_22030: phosphate/phosphite/phosphonate ABC transporter substrate-binding protein [K02044]
phnE (HUB98_22040): phosphonate ABC transporter, permease protein PhnE [K02042]
phnE (HUB98_22045): phosphonate ABC transporter, permease protein PhnE [K02042]
phnC (HUB98_22035): phosphonate ABC transporter ATP-binding protein [K02041; EC 7.3.2.2]
HUB98_03360: ATP-binding cassette domain-containing protein [K02041; EC 7.3.2.2]
HUB98_01345: ABC transporter permease subunit [K10036]
HUB98_16405: transporter substrate-binding domain-containing protein [K10036]
HUB98_16400: amino acid ABC transporter permease [K10037]
HUB98_01350: amino acid ABC transporter ATP-binding protein [K10038; EC 7.4.2.1]
HUB98_16395: amino acid ABC transporter ATP-binding protein [K10038; EC 7.4.2.1]
HUB98_19445: transporter substrate-binding domain-containing protein [K10039]
HUB98_19435: amino acid ABC transporter permease [K10040]
HUB98_19440: amino acid ABC transporter permease [K10040]
HUB98_19450: amino acid ABC transporter ATP-binding protein [K10041; EC 7.4.2.1]
HUB98_12955: transporter substrate-binding domain-containing protein [K02424]
HUB98_12950: amino acid ABC transporter permease [K10009]
HUB98_12945: amino acid ABC transporter ATP-binding protein [K10010; EC 7.4.2.1]
HUB98_11345: transporter substrate-binding domain-containing protein [K16957]
HUB98_11340: amino acid ABC transporter permease [K16958]
HUB98_11335: amino acid ABC transporter permease [K16959]
HUB98_11330: amino acid ABC transporter ATP-binding protein [K16960; EC 7.4.2.1]
HUB98_03320: ABC transporter substrate-binding protein/permease [K17077]
HUB98_03315: amino acid ABC transporter ATP-binding protein [K23060; EC 7.4.2.1]
HUB98_21590: ABC transporter substrate-binding protein [K02073]
HUB98_11845: MetQ/NlpA family ABC transporter substrate-binding protein [K02073]
HUB98_21585: ABC transporter permease [K02072]
HUB98_11850: ABC transporter permease [K02072]
HUB98_21580: ATP-binding cassette domain-containing protein [K02071]
HUB98_11855: methionine ABC transporter ATP-binding protein [K02071]
HUB98_08230: peptide ABC transporter substrate-binding protein [K15580]
HUB98_08225: ABC transporter permease [K15581]
HUB98_08220: ABC transporter permease [K15582]
HUB98_08215: ABC transporter ATP-binding protein [K10823]
nikA (HUB98_11415): nickel ABC transporter, nickel/metallophore periplasmic binding protein [K15584]
nikA (HUB98_15720): nickel ABC transporter, nickel/metallophore periplasmic binding protein [K15584]
HUB98_11410: ABC transporter permease [K15585]
nikB (HUB98_15715): nickel ABC transporter permease subunit NikB [K15585]
HUB98_11405: ABC transporter permease [K15586]
nikC (HUB98_15710): nickel ABC transporter permease subunit NikC [K15586]
HUB98_11400: ABC transporter ATP-binding protein [K15587; EC 7.2.2.11]
HUB98_15705: ABC transporter ATP-binding protein [K15587; EC 7.2.2.11]
HUB98_11395: ATP-binding cassette domain-containing protein [K10824; EC 7.2.2.11]
nikE (HUB98_15700): nickel import ATP-binding protein NikE [K10824; EC 7.2.2.11]
HUB98_02810: zinc ABC transporter substrate-binding protein [K09815]
HUB98_06955: zinc ABC transporter substrate-binding protein [K09815]
HUB98_02815: metal ABC transporter permease [K09816]
HUB98_06945: metal ABC transporter permease [K09816]
HUB98_02820: metal ABC transporter ATP-binding protein [K09817; EC 7.2.2.20]
HUB98_06950: metal ABC transporter ATP-binding protein [K09817; EC 7.2.2.20]
HUB98_11910: zinc ABC transporter substrate-binding protein [K11707]
HUB98_11900: metal ABC transporter permease [K11708]
HUB98_11895: metal ABC transporter permease [K11709]
HUB98_11905: metal ABC transporter ATP-binding protein [K11710; EC 7.2.2.5]
HUB98_00670: biotin transporter BioY [K03523]
HUB98_00675: ATP-binding cassette domain-containing protein [K16786; EC 7.-.-.-]
HUB98_24615: ABC transporter permease [K09813]
HUB98_24620: ABC transporter ATP-binding protein [K09814; EC 7.6.2.-]
HUB98_19825: ABC transporter permease [K20460]
HUB98_19830: ABC transporter permease [K20461]
HUB98_19820: ABC transporter ATP-binding protein [K20459]
HUB98_24390: ATP-binding cassette domain-containing protein [K16917]
HUB98_01185: ABC transporter permease subunit [K19341]
ccmA (HUB98_01190): heme ABC exporter ATP-binding protein CcmA [K19340]
HUB98_14005: ABC transporter permease [K09811]
ftsE (HUB98_14010): cell division ATP-binding protein FtsE [K09812]
HUB98_22385: hypothetical protein [K16919]
HUB98_22380: ABC transporter ATP-binding protein [K16921]
HUB98_02660: ABC transporter ATP-binding protein [K14698; EC 7.-.-.-]
HUB98_02655: ABC transporter ATP-binding protein [K14699; EC 7.-.-.-]
HUB98_22715: ABC transporter ATP-binding protein [K18889]
HUB98_28455: ATP-binding cassette domain-containing protein [K18889]
HUB98_04635: ABC transporter ATP-binding protein [K18889]
HUB98_28450: ABC transporter ATP-binding protein [K18890]
HUB98_04630: ABC transporter ATP-binding protein [K18890]
HUB98_10610: ABC transporter ATP-binding protein [K18104; EC 7.6.2.2]
HUB98_22015: ABC transporter ATP-binding protein [K18887]
HUB98_15195: ABC transporter ATP-binding protein [K18887]
HUB98_21250: ABC transporter ATP-binding protein [K18887]
HUB98_15190: ABC transporter ATP-binding protein [K18888]
HUB98_22020: ABC transporter ATP-binding protein [K18888]
HUB98_21255: ABC transporter ATP-binding protein [K18888]
cydC (HUB98_01695): thiol reductant ABC exporter subunit CydC [K16012]
HUB98_15360: amino acid ABC transporter ATP-binding/permease protein [K16012]
cydD (HUB98_01690): thiol reductant ABC exporter subunit CydD [K16013]
HUB98_15365: ABC transporter ATP-binding protein/permease [K16013]
